EMBL GEMs Deferrisoma camini S3R1: Energy Metabolism
Organism: Deferrisoma camini S3R1
5 reactions and 13 genes.
The model file names no subsystems; reactions are grouped by the subsystem or pathway that their identifiers have in BiGG, VMH, KEGG or MetaCyc, so a group may be only a fragment of its pathway.

reaction | equation | compartment | EC | gene rule | PMID
Electrode Cytochrome interaction - Anode (Electrons Out) | Anode (oxidized) + Outer Membrane Cytochrome c reduced (high potential) => Anode (reduced) + Outer Membrane Cytochrome c type oxidized (high potential) | extracellular space | - | WP_084319052.1 or WP_084319054.1 | -
Menaquinone:FAD oxidoreductase | Flavin adenine dinucleotide reduced + Menaquinone 8 => Flavin adenine dinucleotide oxidized + Menaquinol 8 | cytosol | - | (WP_025321423.1 and WP_025322214.1 and WP_029734294.1) or (WP_025321426.1 and WP_025322213.1 and WP_029734294.1) or (WP_025323892.1 and WP_025323893.1 and WP_025323894.1) | -
NAD:FAD oxidoreductase | Flavin adenine dinucleotide reduced + 2 Nicotinamide adenine dinucleotide + Ferredoxin (reduced form 4:2) <=> Flavin adenine dinucleotide oxidized + 2 Nicotinamide adenine dinucleotide - reduced + Ferredoxin (oxidized form 4:2) | cytosol | - | (WP_025321423.1 and WP_025322214.1) or (WP_025321426.1 and WP_025322213.1) or (WP_025323893.1 and WP_025323894.1) | -
Rubredoxin oxidoreductase | Nicotinamide adenine dinucleotide - reduced + 2 Rubredoxin oxidized => H+ + Nicotinamide adenine dinucleotide + 2 Rubredoxin reduced | cytosol | - | WP_025322774.1 and WP_084319243.1 | -
Rubredoxin oxygen reductase | 4 H+ + O2 + 4 Rubredoxin reduced => 2 H2O + 4 Rubredoxin oxidized | cytosol | - | WP_025323827.1 and WP_084319243.1 | -